Organism: Molossus molossus. Proteins placed by automatic annotation (unreviewed entries).

Sub-pathway: D-fructose 6-phosphate from N-acetylneuraminate
Step 4 of 5: N-acetylglucosamine-6-phosphate deacetylase (EC 3.5.1.25). Genes: HJG59_000640 (A0A7J8IVN3)
  N-acetyl-D-glucosamine 6-phosphate + H2O = D-glucosamine 6-phosphate + acetate [RHEA:22936]

Not placed at a step:
Member: N-acylglucosamine 2-epimerase (EC 5.1.3.8). Genes: HJG59_015482 (A0A7J8J7S6)
  an N-acyl-D-glucosamine = an N-acyl-D-mannosamine [RHEA:19033]
Other members. Genes: HJG59_000640 (A0A7J8IVR3)

Pathway: N-acetylneuraminate degradation (amino-sugar metabolism) in Molossus molossus.
